Organism: Rattus norvegicus (translated from human by orthology)

Regulation collected from pathway and interaction resources:
1. Cdc42 activates or inhibits [this gene product] [BioGRID, CA1, Cui2007, DIP, DOMINO, HINT, HPRD, InnateDB, IntAct, KEGG, SPIKE, Wang; PMID 9182573, 8798539, 9199170, 17563371, 8670801, 12745076, 18809683, 21876773, 26496610, 35271311, 8702968, 9535855, 12900413, 8756646, 12377780, 17145710]
2. A0A8I5Y5L2 activates or inhibits [this gene product] [CA1, HINT, HPRD, InnateDB, IntAct, KEGG, SPIKE, Wang; PMID 8798539, 9199170, 18809683, 21451103, 23982733, 28007913, 35271311, 9535855, 19079338, 8670801, 8702968, 8756646, 15217908, 31980649]
3. A0A8I6B409 activates [this gene product] [BioGRID, CA1, Cui2007, HINT, HPRD, InnateDB, Wang; PMID 12446675, 11809768, 8670801, 11734550, 26496610, 33961781, 35271311, 10608854, 12377780, 9182573]
4. Calm1 (Calmodulin-1) activates [this gene product] [BioGRID, CA1, Cui2007, HINT, HPRD, InnateDB, Wang; PMID 12446675, 11809768, 8670801, 11734550, 26496610, 33961781, 35271311, 10608854, 12377780, 9182573]
5. Calm2 activates [this gene product] [BioGRID, CA1, Cui2007, HINT, HPRD, InnateDB, Wang; PMID 12446675, 11809768, 8670801, 11734550, 26496610, 33961781, 35271311, 10608854, 12377780, 9182573]
6. Calm2-ps2 activates [this gene product] [BioGRID, CA1, Cui2007, HINT, HPRD, InnateDB, Wang; PMID 12446675, 11809768, 8670801, 11734550, 26496610, 33961781, 35271311, 10608854, 12377780, 9182573]
7. Prkca activates [this gene product] [HPRD, PhosphoSite, REACH, SIGNOR, Sparser, iPTMnet, phosphoELM; PMID 15355962, 15695813, 21349850, 27815503, 28739799, 31474712, 25618329, 25733387]
8. Egfr acts on [this gene product] [BioGRID, IntAct, NetPath, REACH; PMID 19114553, 21349850, 12577067, 22182509]
9. Prkce activates [this gene product] [HPRD, PhosphoPoint, PhosphoSite, SIGNOR, Sparser, iPTMnet, phosphoELM; PMID 15355962, 15695813, 19295129, 21349850]
10. A0A0G2K8Y1 acts on [this gene product] [PhosphoPoint, SPIKE; PMID 14743216, 17145710]
11. A6IW61 acts on [this gene product] [PhosphoPoint, SPIKE; PMID 14743216, 17145710]
12. Map4k3 activates [this gene product] [PhosphoSite, REACH, SIGNOR, Sparser; PMID 31431460, 31640697]
13. Mapk1 acts on [this gene product] [HPRD, InnateDB, PhosphoPoint; PMID 1497021909368021, 15655247]
14. Ripk3 acts on [this gene product] [PhosphoPoint, SPIKE; PMID 14743216, 17145710]
15. Kdr acts on [this gene product] [HPRD, InnateDB, PhosphoPoint; PMID 15217908]
16. Met activates [this gene product] [PhosphoSite, SIGNOR; PMID 33087447]
17. Prkaca acts on [this gene product] [HPRD, PhosphoPoint; PMID 12938160]
18. Src (Proto-oncogene tyrosine-protein kinase Src) activates [this gene product] [PhosphoSite, SIGNOR; PMID 33087447]
19. Signalling regulators without a cited paper, each activates [this gene product]: A0A8I5ZY95, Ilk, Rac2, Rac3 [Wang]
20. Foxp3 regulates transcription of [this gene product] [HTRIdb; PMID 20554955]
21. Binding partners, no direction known: A6J6G1 [NetPath, SPIKE; PMID 12577067, 20075861]; [this gene product] [HINT, InnateDB, NetPath; PMID 11238950, 27798963, 12577067, 17563371]; A6KSE6 [BioGRID, HINT; PMID 21428964, 26496610, 35271311]; Actn4 [HINT, IntAct; PMID 22662192, 26496610]; Akt1 [Cui2007, Wang]; Cdh1 [HPRD, Wang; PMID 10608854]; Clip1 [CA1, Cui2007, HPRD, Wang; PMID 12361581, 12110184]; Cxcr1 [InnateDB, IntAct; PMID 21876773]; Cxcr2 [InnateDB, IntAct; PMID 21876773]; Erbb2 [InnateDB, IntAct; PMID 21724847]; Grb2 [DOMINO, NetPath, SPIKE; PMID 12577067, 17145710]; Nphs1 [HPRD, Lit-BM-17; PMID 15634346, 22662192]; Stau1 [HPRD, InnateDB, SPIKE; PMID 15121898, 16049941]; Tsg101 [HPRD, Lit-BM-17, SPIKE; PMID 17853893]; Ywhaz [HINT, InnateDB, SPIKE; PMID 15161933, 16161933]

Target: A6JCC7
Identifier: A6JCC7